Nucleotide excision repair - Hartmannibacter diazotrophicus
KEGG pathway hdi03420
Organism: Hartmannibacter diazotrophicus (Prokaryotes > Bacteria > Alphaproteobacteria > Hartmannibacter)
Projected from a reference pathway through KEGG orthologs, so not all of it need apply to this organism.
Class: Genetic Information Processing > Replication and repair

Genes:
  mfd (HDIA_2359): Transcription-repair-coupling factor [K03723; EC 5.6.2.4]
  uvrA (HDIA_1617): Excinuclease ABC subunit [K03701]
  uvrB (HDIA_3479): Excinuclease ABC subunit [K03702]
  uvrC (HDIA_3498): Excinuclease ABC subunit [K03703]
